Protein translocation > chloroplast > thylakoid membrane Tat translocation system > component HCF106
Lactuca sativa, MapMan bin assignment (PLAZA 5.0)

Identifier: 23.1.6.3
Parent bin: Protein translocation > chloroplast > thylakoid membrane Tat translocation system

Genes assigned to this bin (2):
- Lsat_1_v5_gn_8_6901
- Lsat_1_v5_gn_9_57581
